EMBL GEMs Neptuniibacter marinus ATR 1 1: Arginine and proline metabolism
Organism: Neptuniibacter marinus ATR 1 1
24 reactions and 23 genes.
The model file names no subsystems; reactions are grouped by the subsystem or pathway that their identifiers have in BiGG, VMH, KEGG or MetaCyc, so a group may be only a fragment of its pathway.

reaction | equation | compartment | EC | gene rule | PMID
ACODA: Acetylornithine deacetylase | N2-Acetyl-L-ornithine + H2O → Acetate + Ornithine | cytosol | 3.5.1.16 | WP_067866743.1 | -
OCBT: Ornithine carbamoyltransferase | Carbamoyl phosphate + Ornithine ⇌ L-Citrulline + H+ + Phosphate | cytosol | 2.1.3.3 | WP_067866379.1 | -
ARGSS: Argininosuccinate synthase | L-Aspartate + ATP + L-Citrulline → AMP + N(omega)-(L-Arginino)succinate + H+ + Diphosphate | cytosol | 6.3.4.5 | WP_067866368.1 | -
ARGSL: Argininosuccinate lyase | N(omega)-(L-Arginino)succinate ⇌ L-Arginine + Fumarate | cytosol | 4.3.2.1 | WP_067862976.1 | -
ORNDC: Ornithine Decarboxylase | H+ + Ornithine → CO2 + Putrescine | cytosol | 4.1.1.17 | WP_067867095.1 | -
PTRCTA: Putrescine Transaminase | 2-Oxoglutarate + Putrescine → 4-Aminobutanal + L-Glutamate | cytosol | 2.6.1.82 | - | -
ABUTD: Aminobutyraldehyde dehydrogenase | 4-Aminobutanal + H2O + NAD+ → 4-Aminobutanoate + 2 H+ + NADH | cytosol | 1.2.1.3 | WP_067868454.1 | -
ABTA: 4-aminobutyrate transaminase | 4-Aminobutanoate + 2-Oxoglutarate → L-Glutamate + Succinic semialdehyde | cytosol | 2.6.1.19 | WP_067866376.1 | -
ACGS: N-acetylglutamate synthase | Acetyl-CoA + L-Glutamate → N-Acetyl-L-glutamate + CoA + H+ | cytosol | 2.3.1.1 | WP_067862390.1 or WP_067866742.1 | -
ACGK: Acetylglutamate kinase | N-Acetyl-L-glutamate + ATP → N-Acetyl-L-glutamyl 5-phosphate + ADP | cytosol | 2.7.2.8 | WP_067869305.1 | -
AGPR: N-acetyl-g-glutamyl-phosphate reductase | N-Acetyl-L-glutamate 5-semialdehyde + NADP+ + Phosphate ⇌ N-Acetyl-L-glutamyl 5-phosphate + H+ + NADPH | cytosol | 1.2.1.38 | WP_067868060.1 | -
ACOTA: Acetylornithine transaminase | N2-Acetyl-L-ornithine + 2-Oxoglutarate ⇌ N-Acetyl-L-glutamate 5-semialdehyde + L-Glutamate | cytosol | 2.6.1.11 | WP_067862056.1 or WP_067866376.1 | -
GLU5K: Glutamate 5-kinase | ATP + L-Glutamate → ADP + L-Glutamate 5-phosphate | cytosol | 2.7.2.11 | WP_067862776.1 | -
G5SD: Glutamate-5-semialdehyde dehydrogenase | L-Glutamate 5-phosphate + H+ + NADPH → L-Glutamate 5-semialdehyde + NADP+ + Phosphate | cytosol | 1.2.1.41 | WP_067866045.1 | -
G5SADs: L-glutamate 5-semialdehyde dehydratase (spontaneous) | L-Glutamate 5-semialdehyde → 1-Pyrroline-5-carboxylate + H+ + H2O | cytosol | - | none (spontaneous) | -
P5CR: Pyrroline-5-carboxylate reductase | 1-Pyrroline-5-carboxylate + 2 H+ + NADPH → NADP+ + L-Proline | cytosol | 1.5.1.2 | WP_067866675.1 | -
SSALx: Succinate-semialdehyde dehydrogenase (NAD) | H2O + NAD+ + Succinic semialdehyde → 2 H+ + NADH + Succinate | cytosol | 1.2.1.24 | WP_067862806.1 | -
SSALy: Succinate-semialdehyde dehydrogenase (NADP) | H2O + NADP+ + Succinic semialdehyde → 2 H+ + NADPH + Succinate | cytosol | 1.2.1.79 | WP_067862806.1 | -
SPMS: Spermidine synthase | S-Adenosylmethioninamine + Putrescine → 5-Methylthioadenosine + H+ + Spermidine | cytosol | 2.5.1.16 | WP_067863967.1 | -
MTAN: Methylthioadenosine nucleosidase | 5-Methylthioadenosine + H2O → 5-Methylthio-D-ribose + Adenine | cytosol | 3.2.2.9 | WP_067864793.1 | -
ORNTA: Ornithine transaminase | 2-Oxoglutarate + Ornithine → L-Glutamate + L-Glutamate 5-semialdehyde | cytosol | 2.6.1.13 | WP_067866376.1 | -
ADMDC: Adenosylmethionine decarboxylase | S-Adenosyl-L-methionine + H+ → S-Adenosylmethioninamine + CO2 | cytosol | 4.1.1.50 | WP_067863977.1 | -
AMPTASEPG: Aminopeptidase (pro-gly) | H2O + L-Prolinylglycine → Glycine + L-Proline | cytosol | - | WP_067865869.1 or WP_067866971.1 | -
CBPS: Carbamoyl-phosphate synthase (glutamine-hydrolysing) | 2 ATP + L-Glutamine + H2O + Bicarbonate → 2 ADP + Carbamoyl phosphate + L-Glutamate + 2 H+ + Phosphate | cytosol | 6.3.5.5 | WP_067868180.1 or WP_067868183.1 or (WP_067868180.1 and WP_067868183.1) | -

Genes: WP_067866376.1, WP_067868454.1, WP_067869305.1, WP_067862390.1, WP_067866742.1, WP_067866743.1, WP_067862056.1, WP_067863977.1, WP_067868060.1, WP_067865869.1, WP_067866971.1, WP_067862976.1, WP_067866368.1, WP_067868180.1, WP_067868183.1, WP_067866045.1, WP_067862776.1, WP_067864793.1, WP_067866379.1, WP_067867095.1, WP_067866675.1, WP_067863967.1, WP_067862806.1